Organism: Tritonibacter mobilis F1926, genome GCF_000376545.2 (Alphaproteobacteria); 9 of 9 orthologous groups of one pathway present.

- LpxA, Acyl-[acyl carrier protein]--UDP-N-acetylglucosamine O-acyltransferase (COG1043; EC 2.3.1.129): K529_RS06550 (WP_005617877.1, 261 aa)
- LpxC, UDP-3-O-acyl-N-acetylglucosamine deacetylase (COG0774; EC 3.5.1.108): K529_RS09885 (WP_005609841.1, 315 aa)
- LpxD, UDP-3-O-[3-hydroxymyristoyl] glucosamine N-acyltransferase (COG1044; EC 2.3.1.191): K529_RS07275 (WP_005615498.1, 357 aa)
- LpxB, Lipid A disaccharide synthetase (COG0763; EC 2.4.1.182): K529_RS06560 (WP_046002159.1, 388 aa)
- LpxK, Tetraacyldisaccharide-1-P 4'-kinase (Lipid A 4'-kinase) (COG1663; EC 2.7.1.130): K529_RS12800 (WP_046002757.1, 333 aa)
- KdsA, 3-deoxy-D-manno-octulosonic acid (KDO) 8-phosphate synthase (COG2877; EC 2.5.1.55): K529_RS10110 (WP_005614482.1, 277 aa)
- KdsB, CMP-2-keto-3-deoxyoctulosonic acid synthetase (COG1212; EC 2.7.7.38): K529_RS00070 (WP_005608855.1, 266 aa)
- KdtA, 3-deoxy-D-manno-octulosonic-acid transferase (COG1519; EC 2.4.99.12;EC 2.4.99.13): K529_RS09725 (WP_046002282.1, 441 aa), K529_RS12795 (WP_046002758.1, 398 aa)
- LpxP, Palmitoleoyl-ACP: Kdo2-lipid-IV acyltransferase (COG1560; EC 2.3.1.242): K529_RS08340 (WP_005626487.1, 305 aa)

Pathway or system: Lipid A biosynthesis.
